(S)-3-hydroxy-3-methylglutaryl-CoA degradation in Coniella lustricola

Class: Metabolic intermediate metabolism. Proteins placed by automatic annotation (unreviewed entries).

Sub-pathway: acetoacetate from (S)-3-hydroxy-3-methylglutaryl-CoA
Step 1 of 1: hydroxymethylglutaryl-CoA lyase (EC 4.1.3.4). Genes: BD289DRAFT_444744 (A0A2T2ZVL0), BD289DRAFT_364117 (A0A2T3AE60)
  (3S)-3-hydroxy-3-methylglutaryl-CoA = acetoacetate + acetyl-CoA [RHEA:24404]
